Hexose metabolism in Rhinoptilus africanus

Class: Carbohydrate metabolism. Proteins placed by automatic annotation (unreviewed entries).

Member: aldose 1-epimerase (EC 5.1.3.3). Genes: Galm (RHIAFR_R04993, A0A7L1J9K3)
  alpha-D-glucose = beta-D-glucose [RHEA:10264]
  alpha-D-galactose = beta-D-galactose [RHEA:28675]
Member: hexokinase (EC 2.7.1.1); glucokinase (EC 2.7.1.2). Genes: Hk1_1 (RHIAFR_R02946, A0A7L1IX46)
  D-glucose + ATP = D-glucose 6-phosphate + ADP + H(+) [RHEA:17825]
  a D-hexose + ATP = a D-hexose 6-phosphate + ADP + H(+) [RHEA:22740]
Member: hexokinase (EC 2.7.1.1); glucokinase (EC 2.7.1.2). Genes: Hk2_0 (RHIAFR_R03736, A0A7L1IFH7), Hk1_0 (RHIAFR_R02943, A0A7L1IX53)
  D-glucose + ATP = D-glucose 6-phosphate + ADP + H(+) [RHEA:17825]
  a D-hexose + ATP = a D-hexose 6-phosphate + ADP + H(+) [RHEA:22740]
  D-fructose + ATP = D-fructose 6-phosphate + ADP + H(+) [RHEA:16125]
Member: hexokinase (EC 2.7.1.1); glucokinase (EC 2.7.1.2). Genes: Hk2_1 (RHIAFR_R09400, A0A7L1IN75), Gck (RHIAFR_R02440, A0A7L1IPQ2)
  D-glucose + ATP = D-glucose 6-phosphate + ADP + H(+) [RHEA:17825]
  a D-hexose + ATP = a D-hexose 6-phosphate + ADP + H(+) [RHEA:22740]
  D-fructose + ATP = D-fructose 6-phosphate + ADP + H(+) [RHEA:16125]
  D-mannose + ATP = D-mannose 6-phosphate + ADP + H(+) [RHEA:11028]
